Organism: Melissococcus plutonius S1, genome GCF_000747585.1 (Bacilli); 1 of 12 orthologous groups of one pathway present.

- RibF1, FAD synthase (COG0196; EC 2.7.7.2): MEPL_RS06080 (WP_013774162.1, 317 aa)
  FMN + ATP + H(+) = FAD + diphosphate
Not found in this genome: ribA (COG0807), gch3 (COG2429), ArfB (COG1402), RibD1 (COG0117), RibD2 (COG1985), RibB (COG0108), RibE (COG0054), RibC (COG0307), RibCA (COG1731), RifK (COG1339), RibL (COG0615)

Pathway or system: Riboflavin/FAD biosynthesis.
